Tyrosine metabolism in Ruminococcus bromii ATCC 27255
Subsystem of AGORA2 Ruminococcus bromii ATCC 27255, a genome-scale metabolic model of Ruminococcus bromii ATCC 27255, version 2.01. It holds 3 reactions and 5 genes.

reaction | equation | compartment | EC | gene rule | PMID
prephenate dehydrogenase | NAD+ + Prephenate → 3-(4-hydroxyphenyl)pyruvate + CO2 + NADH | cytosol | 1.3.1.12 | RBATCC27255_RS09340 | -
Tyrosine Transaminase | 2-Oxoglutarate + L-tyrosine ⇌ 3-(4-hydroxyphenyl)pyruvate + L-glutamate | cytosol | 2.6.1.1, 2.6.1.5, 2.6.1.57, 2.6.1.9 | (RBATCC27255_RS06705 or RBATCC27255_RS08960 or RBATCC27255_RS06395) or (unknown gene and RBATCC27255_RS01740) | -
PrephenateNADP+ oxidoreductase(decarboxylating) | NADP+ + Prephenate → 3-(4-hydroxyphenyl)pyruvate + CO2 + NADPH | cytosol | 1.3.1.13 | RBATCC27255_RS09340 | -